EMBL GEMs Nocardia puris NBRC 108233: Tyrosine, Tryptophan, and Phenylalanine Metabolism
Organism: Nocardia puris NBRC 108233
19 reactions and 20 genes.
The model file names no subsystems; reactions are grouped by the subsystem or pathway that their identifiers have in BiGG, VMH, KEGG or MetaCyc, so a group may be only a fragment of its pathway.

reaction | equation | compartment | EC | gene rule | PMID
DDPA: 3-deoxy-D-arabino-heptulosonate 7-phosphate synthetase | D-Erythrose 4-phosphate + H2O + Phosphoenolpyruvate => 2-Dehydro-3-deoxy-D-arabino-heptonate 7-phosphate + Phosphate | cytosol | 2.5.1.54 | WP_067511099.1 or WP_067513018.1 | -
DHQS: 3-dehydroquinate synthase | 2-Dehydro-3-deoxy-D-arabino-heptonate 7-phosphate => 3-Dehydroquinate + Phosphate | cytosol | 4.2.3.4 | WP_067509662.1 | -
DHQTi: 3-dehydroquinate dehydratase, irreversible | 3-Dehydroquinate => 3-Dehydroshikimate + H2O | cytosol | 4.2.1.10 | WP_067503289.1 | -
SHK3Dr: Shikimate dehydrogenase | 3-Dehydroshikimate + H+ + NADPH <=> NADP+ + Shikimate | cytosol | 1.1.1.282 | WP_084537711.1 | -
SHKK: Shikimate kinase | ATP + Shikimate => ADP + H+ + Shikimate 5-phosphate | cytosol | 2.7.1.71 | - | -
PSCVT: 3-phosphoshikimate 1-carboxyvinyltransferase | Phosphoenolpyruvate + Shikimate 5-phosphate <=> 5-O-(1-Carboxyvinyl)-3-phosphoshikimate + Phosphate | cytosol | 2.5.1.19 | WP_067510101.1 | -
CHORS: Chorismate synthase | 5-O-(1-Carboxyvinyl)-3-phosphoshikimate => Chorismate + Phosphate | cytosol | 4.2.3.5 | WP_067509660.1 | -
ANS: Anthranilate synthase | Chorismate + L-Glutamine => Anthranilate + L-Glutamate + H+ + Pyruvate | cytosol | 4.1.3.27 | WP_067510220.1 or WP_067514157.1 | -
ANPRT: Anthranilate phosphoribosyltransferase | Anthranilate + 5-Phospho-alpha-D-ribose 1-diphosphate => Diphosphate + N-(5-Phospho-D-ribosyl)anthranilate | cytosol | 2.4.2.18 | WP_067511105.1 | -
PRAIi: Phosphoribosylanthranilate isomerase (irreversible) | N-(5-Phospho-D-ribosyl)anthranilate => 1-(2-Carboxyphenylamino)-1-deoxy-D-ribulose 5-phosphate | cytosol | 5.3.1.24 | WP_067502572.1 or WP_067514165.1 | -
IGPS: Indole-3-glycerol-phosphate synthase | 1-(2-Carboxyphenylamino)-1-deoxy-D-ribulose 5-phosphate + H+ => C'-(3-Indolyl)-glycerol 3-phosphate + CO2 + H2O | cytosol | 4.1.1.48 | WP_067514155.1 | -
TRPS1: Tryptophan synthase (indoleglycerol phosphate) | C'-(3-Indolyl)-glycerol 3-phosphate + L-Serine => Glyceraldehyde 3-phosphate + H2O + L-Tryptophan | cytosol | 4.2.1.20 | WP_067514153.1 and WP_067514154.1 | -
TRPS3: Tryptophan synthase (indoleglycerol phosphate) | C'-(3-Indolyl)-glycerol 3-phosphate => Glyceraldehyde 3-phosphate + Indole | cytosol | 4.2.1.20 | WP_067514153.1 and WP_067514154.1 | -
TRPS2: Tryptophan synthase (indole) | Indole + L-Serine => H2O + L-Tryptophan | cytosol | 4.2.1.20 | WP_067514153.1 and WP_067514154.1 | -
PHETA1: Phenylalanine transaminase | 2-Oxoglutarate + L-Phenylalanine <=> L-Glutamate + Phenylpyruvate | cytosol | 2.6.1.9 | WP_067501501.1 or WP_067508628.1 | -
TYRTA: Tyrosine transaminase | 2-Oxoglutarate + L-Tyrosine <=> 3-(4-Hydroxyphenyl)pyruvate + L-Glutamate | cytosol | 2.6.1.1, 2.6.1.5, 2.6.1.57 | WP_067501501.1 or WP_067508628.1 | -
CHORM: Chorismate mutase | Chorismate => Prephenate | cytosol | 5.4.99.5 | WP_067514565.1 | -
PPND: Prephenate dehydrogenase | NAD+ + Prephenate => 3-(4-Hydroxyphenyl)pyruvate + CO2 + NADH | cytosol | 1.3.1.12 | WP_084537505.1 | -
PPNDH: Prephenate dehydratase | H+ + Prephenate => CO2 + H2O + Phenylpyruvate | cytosol | 4.2.1.91 | WP_067509851.1 | -